A KEGG organism pathway
Organism: Brevundimonas sp. AJA228-03 (Prokaryotes > Bacteria > Alphaproteobacteria > Brevundimonas)
Projected from a reference pathway through KEGG orthologs, so not all of it need apply to this organism.

## Reactions
- Homogentisate => 4-Maleylacetoacetate. Homogentisate + Oxygen <=> 4-Maleylacetoacetate (R02519, EC 1.13.11.5). Catalysed by homogentisate 1,2-dioxygenase: HZ989_14415.
- 4-Maleylacetoacetate <=> 4-Fumarylacetoacetate (R03181, EC 5.2.1.2). Catalysed by maleylacetoacetate isomerase: maiA (HZ989_08030).
- 4-Fumarylacetoacetate => Fumarate + Acetoacetate. Acetoacetate + Fumarate <=> 4-Fumarylacetoacetate + H2O (R01364, EC 3.7.1.2). Catalysed by fumarylacetoacetate (FAA) hydrolase: HZ989_00740.
- Acrylamide => Acrylic acid. Acrylic acid + Ammonia <=> Acrylamide + H2O (R05551, EC 3.5.1.4). Catalysed by amidase: HZ989_07950, HZ989_07980.
- 2-Phenylacetamide => Phenylacetic acid. 2-Phenylacetamide + H2O <=> Phenylacetic acid + Ammonia (R02540, EC 3.5.1.4). Catalysed by amidase: HZ989_07950, HZ989_07980.

Name of this pathway: Styrene degradation - Brevundimonas sp. AJA228-03
KEGG pathway brea00643
Class: Metabolism > Xenobiotics biodegradation and metabolism
